Lysine biosynthesis in Acetobacterium woodii DSM 1030

Genome GCF_000247605.1 (Clostridia); 10 of 12 orthologous groups present.

- MetL1, Aspartate kinase (COG0527; EC 2.7.2.4): AWO_RS01465 (WP_014354694.1, 402 aa), AWO_RS09650 (WP_014356256.1, 401 aa)
  L-aspartate + ATP = 4-phospho-L-aspartate + ADP
- Asd, Aspartate-semialdehyde dehydrogenase (COG0136; EC 1.2.1.11): AWO_RS09665 (WP_014356259.1, 332 aa)
  L-aspartate 4-semialdehyde + phosphate + NADP(+) = 4-phospho-L-aspartate + NADPH + H(+)
- DapA, 4-hydroxy-tetrahydrodipicolinate synthase (COG0329; EC 4.3.3.7): AWO_RS09660 (WP_014356258.1, 292 aa)
  L-aspartate 4-semialdehyde + pyruvate = (2S,4S)-4-hydroxy-2,3,4,5-tetrahydrodipicolinate + H2O + H(+)
- DapB, 4-hydroxy-tetrahydrodipicolinate reductase (COG0289; EC 1.17.1.8): AWO_RS09655 (WP_014356257.1, 251 aa)
  (1) (S)-2,3,4,5-tetrahydrodipicolinate + NAD(+) + H2O = (2S,4S)-4-hydroxy-2,3,4,5-tetrahydrodipicolinate + NADH + H(+). (2) (S)-2,3,4,5-tetrahydrodipicolinate + NADP(+) + H2O = (2S,4S)-4-hydroxy-2,3,4,5-tetrahydrodipicolinate + NADPH + H(+)
- AbgB, N-acetyldiaminopimelate deacetylase (COG1473; EC 3.5.1.47): AWO_RS06345 (WP_014355617.1, 174 aa), AWO_RS12440 (WP_145972709.1, 393 aa)
  N-acetyl-(2S,6S)-2,6-diaminopimelate + H2O = (2S,6S)-2,6-diaminopimelate + acetate
- LysA, Diaminopimelate decarboxylase (COG0019; EC 4.1.1.20): AWO_RS02735 (WP_014354939.1, 378 aa), AWO_RS09055 (WP_014356141.1, 417 aa)
  meso-2,6-diaminopimelate + H(+) = L-lysine + CO2
- ARO8, 2-aminoadipate aminotransferase (COG1167; EC 2.6.1.39): AWO_RS06220 (WP_014355594.1, 457 aa), AWO_RS09030 (WP_014356137.1, 63 aa), AWO_RS13580 (WP_242825053.1, 465 aa), AWO_RS17020 (WP_014357645.1, 483 aa)
  L-2-aminoadipate + 2-oxoglutarate = 2-oxoadipate + L-glutamate
- LysX, LysW-2-aminoadipate ligase (COG0189; EC 6.3.2.43): AWO_RS13440 (WP_014356964.1, 307 aa), AWO_RS13445 (WP_014356965.1, 307 aa)
  [amino-group carrier protein]-C-terminal-L-glutamate + L-2-aminoadipate + ATP = [amino-group carrier protein]-C-terminal-N-(1,4-dicarboxybutan-1-yl)-L-glutamine + ADP + phosphate + H(+)
- Lys2b, 2-aminoadipate reductase (COG3320; EC 1.2.1.31): AWO_RS09625 (WP_014356251.1, 2237 aa)
  (1) (S)-2-amino-6-oxohexanoate + NADP(+) + H2O = L-2-aminoadipate + NADPH + 2 H(+). (2) (S)-2-amino-6-oxohexanoate + NAD(+) + H2O = L-2-aminoadipate + NADH + 2 H(+)
- Saccharopine reductase, EC 1.5.1.10 (COG1748): AWO_RS02730 (WP_014354938.1, 399 aa)
Not found in this genome: DapD (COG2171), DapF (COG0253)
